Organism: Chenopodium quinoa
Source: MapMan bin assignment (PLAZA 5.0)

Genes assigned to this bin (2):
- AUR62039766
- LOC110721913 (SWR1 complex subunit 2-like)

MapMan bin: Chromatin organisation > nucleosome remodeling > SWR1 chromatin remodeling complex > component SWC2
Identifier: 12.4.4.2
Parent bin: Chromatin organisation > nucleosome remodeling > SWR1 chromatin remodeling complex
